Organism: Homo sapiens

Predicted complexes listed under this subunit:
1. [this subunit], FGD4 [hu.MAP]

Subunit: MTFR1